# Cell cycle organisation > mitosis and meiosis > chromosome segregation

Organism: Prasinoderma coloniale
Source: MapMan bin assignment (PLAZA 5.0)

Cell cycle organisation > mitosis and meiosis > chromosome segregation > centromere assembly and maintenance (2):
PRCOL_00004986 PRCOL_00005147

Cell cycle organisation > mitosis and meiosis > chromosome segregation > kinetochore proteins (5):
PRCOL_00002550, PRCOL_00002685, PRCOL_00003364, PRCOL_00003819, PRCOL_00005442

Cell cycle organisation > mitosis and meiosis > chromosome segregation > microtubule destabilizing motor protein (Kinesin-13) (2):
PRCOL_00004216 PRCOL_00005173

Identifier: 13.3.2
Parent bin: Cell cycle organisation > mitosis and meiosis
Child terms with annotated genes: Cell cycle organisation > mitosis and meiosis > chromosome segregation > centromere assembly and maintenance (2); Cell cycle organisation > mitosis and meiosis > chromosome segregation > kinetochore proteins (5); Cell cycle organisation > mitosis and meiosis > chromosome segregation > microtubule destabilizing motor protein (Kinesin-13) (2)
